Transport, Outer Membrane Porin in Leptospira licerasiae serovar Varillal str VAR 010
Subsystem of EMBL GEMs Leptospira licerasiae serovar Varillal str VAR 010, a genome-scale metabolic model of Leptospira licerasiae serovar Varillal str VAR 010. It holds 52 reactions and 2 genes.
The model file names no subsystems; reactions are grouped by the subsystem or pathway that their identifiers have in BiGG, VMH, KEGG or MetaCyc, so a group may be only a fragment of its pathway.

- Acetate [extracellular space] <=> Acetate [periplasm]. Acetate transport via diffusion (extracellular to periplasm), encoded by WP_008591725.1 or WP_008593695.1.
- D-Alanyl-D-alanine [extracellular space] <=> D-Alanyl-D-alanine [periplasm]. D-alanyl-D-alanine (DalaDala) transport via diffusion (extracellular to periplasm), no gene assigned.
- N-Acetyl-D-glucosamine(anhydrous)N-Acetylmuramic acid [extracellular space] <=> N-Acetyl-D-glucosamine(anhydrous)N-Acetylmuramic acid [periplasm]. GlcNAc-anhMurNAc transport via diffusion (extracellular to periplasm), no gene assigned.
- Arsenite [extracellular space] <=> Arsenite [periplasm]. Arsenite transport via diffusion (extracellular to periplasm), no gene assigned.
- L-Aspartate [extracellular space] <=> L-Aspartate [periplasm]. L-aspartate transport via diffusion (extracellular to periplasm), no gene assigned.
- Butyrate (n-C4:0) [extracellular space] <=> Butyrate (n-C4:0) [periplasm]. Butyrate transport via diffusion (extracellular to periplasm), encoded by WP_008591725.1 or WP_008593695.1.
- Calcium [extracellular space] <=> Calcium [periplasm]. Calcium (Ca+2) transport via diffusion (extracellular to periplasm) (EC 3.6.3.8), encoded by WP_008591725.1 or WP_008593695.1.
- Cadmium [extracellular space] <=> Cadmium [periplasm]. Cadmium (Cd+2) transport via diffusion (extracellular to periplasm), encoded by WP_008591725.1 or WP_008593695.1.
- Chloride [extracellular space] <=> Chloride [periplasm]. Chloride (Cl-1) transport via diffusion (extracellular to periplasm), encoded by WP_008591725.1 or WP_008593695.1.
- CO2 [extracellular space] <=> CO2 [periplasm]. CO2 transport via diffusion (extracellular to periplasm), encoded by WP_008591725.1 or WP_008593695.1.
- Co2+ [extracellular space] <=> Co2+ [periplasm]. Cobalt (Co+2) transport via diffusion (extracellular to periplasm), encoded by WP_008591725.1 or WP_008593695.1.
- Cu2+ [extracellular space] <=> Cu2+ [periplasm]. Copper (Cu+2) transport via diffusion (extracellular to periplasm), encoded by WP_008591725.1 or WP_008593695.1.
- D-Alanine [extracellular space] <=> D-Alanine [periplasm]. D-Alanine transport via diffusion (extracellular to periplasm), no gene assigned.
- Decanoate (n-C10:0) [extracellular space] <=> Decanoate (n-C10:0) [periplasm]. Decanoate transport via diffusion (extracellular to periplasm), no gene assigned.
- Ethanol [extracellular space] <=> Ethanol [periplasm]. Ethanol transport via diffusion (extracellular to periplasm), encoded by WP_008591725.1 or WP_008593695.1.
- Fe2+ [extracellular space] <=> Fe2+ [periplasm]. Iron (II) transport via diffusion (extracellular to periplasm), encoded by WP_008591725.1 or WP_008593695.1.
- Fe3+ [extracellular space] <=> Fe3+ [periplasm]. Iron (III) transport via diffusion (extracellular to periplasm), encoded by WP_008591725.1 or WP_008593695.1.
- Formate [extracellular space] <=> Formate [periplasm]. Formate transport via diffusion (extracellular to periplasm), encoded by WP_008591725.1 or WP_008593695.1.
- Sn-Glycero-3-phosphoethanolamine [extracellular space] <=> Sn-Glycero-3-phosphoethanolamine [periplasm]. Glycero-3-phosphoethanolamine transport via diffusion (extracellular to periplasm), no gene assigned.
- D-Galactose [extracellular space] <=> D-Galactose [periplasm]. D-galactose transport via diffusion (extracellular to periplasm), no gene assigned.
- D-Galacturonate [extracellular space] <=> D-Galacturonate [periplasm]. D-galacturonate transport via diffusion (extracellular to periplasm), encoded by WP_008591725.1 or WP_008593695.1.
- D-Glucuronate [extracellular space] <=> D-Glucuronate [periplasm]. D-glucuronat transport via diffusion (extracellular to periplasm), encoded by WP_008591725.1 or WP_008593695.1.
- Glycerol [extracellular space] <=> Glycerol [periplasm]. Glycerol transport via diffusion (extracellular to periplasm), encoded by WP_008591725.1 or WP_008593695.1.
- H2O [extracellular space] <=> H2O [periplasm]. H2O transport via diffusion (extracellular to periplasm), encoded by WP_008591725.1 or WP_008593695.1 (can also be spontaneous).
- Hydrogen sulfide [extracellular space] <=> Hydrogen sulfide [periplasm]. H2s transport via diffusion (extracellular to periplasm), no gene assigned.
- H2 [extracellular space] <=> H2 [periplasm]. Hydrogen transport via diffusion (extracellular to periplasm), encoded by WP_008591725.1 or WP_008593695.1.
- H+ [extracellular space] <=> H+ [periplasm]. Proton transport via diffusion (extracellular to periplasm), encoded by WP_008591725.1 or WP_008593695.1.
- Hypoxanthine [extracellular space] <=> Hypoxanthine [periplasm]. Hypoxanthine transport via diffusion (extracellular to periplasm), encoded by WP_008591725.1 or WP_008593695.1.
- L-Isoleucine [extracellular space] <=> L-Isoleucine [periplasm]. L-isoleucine transport via diffusion (extracellular to periplasm), encoded by WP_008591725.1 or WP_008593695.1.
- Potassium [extracellular space] <=> Potassium [periplasm]. Potassium transport via diffusion (extracellular to periplasm), encoded by WP_008591725.1 or WP_008593695.1.
- L-Leucine [extracellular space] <=> L-Leucine [periplasm]. L-leucine transport via diffusion (extracellular to periplasm), encoded by WP_008591725.1 or WP_008593695.1.
- Melibiose [extracellular space] <=> Melibiose [periplasm]. Melibiose transport via diffusion (extracellular to periplasm), no gene assigned.
- Methanol [extracellular space] <=> Methanol [periplasm]. Methanol transport via diffusion (extracellular to periplasm), encoded by WP_008591725.1 or WP_008593695.1.
- Magnesium [extracellular space] <=> Magnesium [periplasm]. Magnesium (Mg+2) transport via diffusion (extracellular to periplasm), encoded by WP_008591725.1 or WP_008593695.1.
- Mn2+ [extracellular space] <=> Mn2+ [periplasm]. Manganese (Mn+2) transport via diffusion (extracellular to periplasm), encoded by WP_008591725.1 or WP_008593695.1.
- Molybdate [extracellular space] <=> Molybdate [periplasm]. Molybdate transport via diffusion (extracellular to periplasm), encoded by WP_008591725.1 or WP_008593695.1.
- Methanesulfonate [extracellular space] <=> Methanesulfonate [periplasm]. Methanesulfonate transport via diffusion (extracellular to periplasm), encoded by WP_008591725.1 or WP_008593695.1.
- Sodium [extracellular space] <=> Sodium [periplasm]. Sodium transport via diffusion (extracellular to periplasm), encoded by WP_008591725.1 or WP_008593695.1.
- Ammonium [extracellular space] <=> Ammonium [periplasm]. Ammonia transport via diffusion (extracellular to periplasm), encoded by WP_008591725.1 or WP_008593695.1 (can also be spontaneous).
- Nickel [extracellular space] <=> Nickel [periplasm]. Nickel transport via diffusion (extracellular to periplasm), encoded by WP_008591725.1 or WP_008593695.1.
- Nitrite [extracellular space] <=> Nitrite [periplasm]. Nitrite transport via diffusion (extracellular to periplasm), encoded by WP_008591725.1 or WP_008593695.1.
- Nitrate [extracellular space] <=> Nitrate [periplasm]. Nitrate transport via diffusion (extracellular to periplasm), encoded by WP_008591725.1 or WP_008593695.1.
- Octanoate (n-C8:0) [extracellular space] <=> Octanoate (n-C8:0) [periplasm]. Octanoate transport via diffusion (extracellular to periplasm), no gene assigned.
- Phosphate [extracellular space] <=> Phosphate [periplasm]. Phosphate transport via diffusion (extracellular to periplasm), encoded by WP_008591725.1 or WP_008593695.1.
- Propionate (n-C3:0) [extracellular space] <=> Propionate (n-C3:0) [periplasm]. Propionate transport via diffusion, encoded by WP_008591725.1 or WP_008593695.1.
- Pyruvate [extracellular space] <=> Pyruvate [periplasm]. Pyruvate transport via diffusion (extracellular to periplasm), encoded by WP_008591725.1 or WP_008593695.1.
- Sulfite [extracellular space] <=> Sulfite [periplasm]. Sulfite transport via diffusion (extracellular to periplasm), encoded by WP_008591725.1 or WP_008593695.1.
- Sulfate [extracellular space] <=> Sulfate [periplasm]. Sulfate transport via diffusion (extracellular to periplasm), encoded by WP_008591725.1 or WP_008593695.1.
- D-tartrate [extracellular space] <=> D-tartrate [periplasm]. D-tartrate transport via diffusion (extracellular to periplasm), no gene assigned.
- Taurine [extracellular space] <=> Taurine [periplasm]. Taurine transport via diffusion (extracellular to periplasm), encoded by WP_008591725.1 or WP_008593695.1.
- Thiosulfate [extracellular space] <=> Thiosulfate [periplasm]. Thiosulfate transport via diffusion (extracellular to periplasm), encoded by WP_008591725.1 or WP_008593695.1.
- Zinc [extracellular space] <=> Zinc [periplasm]. Zinc (Zn+2) transport via diffusion (extracellular to periplasm), encoded by WP_008591725.1 or WP_008593695.1.